Organism: Pseudalgibacter alginicilyticus. Proteins placed by automatic annotation (unreviewed entries).

Sub-pathway: D-glyceraldehyde 3-phosphate and beta-D-fructose 6-phosphate from D-ribose 5-phosphate and D-xylulose 5-phosphate (non-oxidative stage)
Step 2 of 3: transaldolase (EC 2.2.1.2). Genes: tal (APS56_00570, A0A0N7HXY3)
  D-sedoheptulose 7-phosphate + D-glyceraldehyde 3-phosphate = D-erythrose 4-phosphate + beta-D-fructose 6-phosphate [RHEA:17053]

Sub-pathway: D-ribulose 5-phosphate from D-glucose 6-phosphate (oxidative stage)
Step 3 of 3: phosphogluconate dehydrogenase (NADP(+)-dependent, decarboxylating) (EC 1.1.1.44). Genes: APS56_15100 (A0A0P0DE14)
  6-phospho-D-gluconate + NADP(+) = D-ribulose 5-phosphate + CO2 + NADPH [RHEA:10116]

Pathway: pentose phosphate pathway (carbohydrate degradation) in Pseudalgibacter alginicilyticus.
